Pathway: Linoleic acid metabolism - Benincasa hispida (wax gourd)
KEGG pathway bhj00591
Organism: Benincasa hispida (wax gourd) (Eukaryotes > Plants > Eudicots > Cucumber family)
Derived from the reference map by orthology, which does not show that the pathway is active here.
Class: Metabolism > Lipid metabolism

Reactions:
- Phosphatidylcholine => Linoleate. Phosphatidylcholine + H2O <=> 1-Acyl-sn-glycero-3-phosphocholine + Linoleate (R07064, EC 3.1.1.4). Catalysed by secretory phospholipase A2: 120070849; TAG lipase / steryl ester hydrolase / phospholipase A2 / LPA acyltransferase: SDP1 (120073157).
- Linoleate => (9Z,11E)-(13S)-13-Hydroperoxyoctadeca-9,11-dienoic acid. Linoleate + Oxygen <=> (9Z,11E)-(13S)-13-Hydroperoxyoctadeca-9,11-dienoic acid (R03626, EC 1.13.11.12). Catalysed by lipoxygenase: LOX6 (120081592), 120085966, 120086674, 120087584, 120087904, 120088071, 120088280, 120088659, 120088864.
- Linoleate => 9(S)-HPODE. Linoleate + Oxygen <=> 9(S)-HPODE (R07057, EC 1.13.11.58). Catalysed by linoleate 9S-lipoxygenase: LOX5 (120067292), 120080124, 120080250, 120080269, 120080303, 120069352, 120069357, LOX1 (120069359), 120070059.
